EMBL GEMs Desulfarculus baarsii DSM 2075: Murein Biosynthesis
Organism: Desulfarculus baarsii DSM 2075
11 reactions and 7 genes.
The model file names no subsystems; reactions are grouped by the subsystem or pathway that their identifiers have in BiGG, VMH, KEGG or MetaCyc, so a group may be only a fragment of its pathway.

reaction | equation | compartment | EC | gene rule | PMID
Murein D,D-carboxypeptidase (murein5p3p) (periplasm) | H2O + Two linked disacharide pentapeptide and tripeptide murein units (uncrosslinked, middle of chain) => D-Alanine + Two linked disacharide tetrapeptide and tripeptide murein units (uncrosslinked, middle of chain) | periplasm | 3.4.16.4 | WP_013259839.1 | -
Murein polymerizing transglycosylase | 2 Undecaprenyl-diphospho-N-acetylmuramoyl-(N-acetylglucosamine)-L-ala-D-glu-meso-2,6-diaminopimeloyl-D-ala-D-ala [cytosol] => 2 H+ [cytosol] + 2 Undecaprenyl diphosphate [cytosol] + Two linked disacharide pentapeptide murein units (uncrosslinked, middle of chain) [periplasm] | several | - | WP_013259537.1 or WP_013259580.1 or WP_083778900.1 or (WP_050762417.1 and WP_083778900.1) | -
Murein crosslinking transpeptidase 1A:(A2pm->D-ala) (periplasm) | Two linked disacharide pentapeptide murein units (uncrosslinked, middle of chain) => D-Alanine + Two disacharide linked murein units, pentapeptide crosslinked tetrapeptide (A2pm->D-ala) (middle of chain) | periplasm | - | WP_013257112.1 or WP_043814741.1 | -
Murein D,D-carboxypeptidase (murein5px4p) (periplasm) | H2O + Two disacharide linked murein units, pentapeptide crosslinked tetrapeptide (A2pm->D-ala) (middle of chain) => D-Alanine + Two disacharide linked murein units, tetrapeptide corsslinked tetrapeptide (A2pm->D-ala) (middle of chain) | periplasm | 3.4.16.4 | WP_013259839.1 | -
Murein crosslinking transpeptidase 1B:(A2pm->A2pm) (periplasm) | Two linked disacharide pentapeptide murein units (uncrosslinked, middle of chain) => D-Alanyl-D-alanine + Two disacharide linked murein units, pentapeptide corsslinked tripeptide (A2pm->A2pm) (middle of chain) | periplasm | - | WP_013257112.1 or WP_043814741.1 | -
Murein L,D-carboxypeptidase (murein5px3p) (periplasm) | H2O + Two disacharide linked murein units, pentapeptide corsslinked tripeptide (A2pm->A2pm) (middle of chain) => D-Alanyl-D-alanine + Two disacharide linked murein units, tripeptide crosslinked tripeptide (A2pm->A2pm) (middle of chain) | periplasm | 3.4.17.13 | - | -
Murein D,D-carboxypeptidase (murein5p5p) (periplasm) | H2O + Two linked disacharide pentapeptide murein units (uncrosslinked, middle of chain) => D-Alanine + Two linked disacharide pentapeptide and tetrapeptide murein units (uncrosslinked, middle of chain) | periplasm | 3.4.16.4 | WP_013259839.1 | -
Murein D,D-carboxypeptidase (murein5p4p) (periplasm) | H2O + Two linked disacharide pentapeptide and tetrapeptide murein units (uncrosslinked, middle of chain) => D-Alanine + Two linked disacharide tetrapeptide murein units (uncrosslinked, middle of chain) | periplasm | 3.4.16.4 | WP_013259839.1 | -
Murein polymerizing transglycosylase 2 (three linked units) | Undecaprenyl-diphospho-N-acetylmuramoyl-(N-acetylglucosamine)-L-ala-D-glu-meso-2,6-diaminopimeloyl-D-ala-D-ala [cytosol] + Two linked disacharide pentapeptide murein units (uncrosslinked, middle of chain) [periplasm] => H+ [cytosol] + Undecaprenyl diphosphate [cytosol] + Three linked disacharide pentapeptide murein units (uncrosslinked, middle of chain) [periplasm] | several | - | WP_083778900.1 or (WP_050762417.1 and WP_083778900.1) | -
Murein crosslinking transpeptidase 1A:(A2pm->D-ala) (periplasm) | Three linked disacharide pentapeptide murein units (uncrosslinked, middle of chain) => 2 D-Alanine + Three disacharide linked murein units (pentapeptide crosslinked tetrapeptide (A2pm->D-ala) tetrapeptide corsslinked tetrapeptide (A2pm->D-ala)) (middle of chain) | periplasm | - | WP_013257112.1 or WP_043814741.1 | -
Murein D,D-carboxypeptidase (murein5px4px4p) (periplasm) | H2O + Three disacharide linked murein units (pentapeptide crosslinked tetrapeptide (A2pm->D-ala) tetrapeptide corsslinked tetrapeptide (A2pm->D-ala)) (middle of chain) => D-Alanine + Three disacharide linked murein units (tetrapeptide crosslinked tetrapeptide (A2pm->D-ala) & tetrapeptide corsslinked tetrapeptide (A2pm->D-ala)) (middle of chain) | periplasm | 3.4.16.4 | WP_013259839.1 | -

Genes: WP_013257112.1, WP_043814741.1, WP_013259839.1, WP_013259537.1, WP_013259580.1, WP_083778900.1, WP_050762417.1